One subsystem of Path2Models BMID000000141115, a genome-scale metabolic model of Brugia malayi: 17 reactions and 22 genes.
The model assigns no subsystems; reactions are grouped by the KEGG pathway of their KEGG reaction, so a group may be only a fragment of its pathway. Arrows are two-way because the pipeline did not curate directions.

- glycerone phosphate ⇌ D-glyceraldehyde 3-phosphate in the intracellular. D-glyceraldehyde-3-phosphate aldose-ketose-isomerase (EC 5.3.1.1), encoded by Bma-tpi-1 [Bm1_29130]. KEGG R01015.
- H2O + 1-phosphatidyl-1D-myo-inositol 3,4,5-trisphosphate ⇌ 1-phosphatidyl-1D-myo-inositol 3,4-bisphosphate + phosphate in the intracellular. Phosphatidylinositol-3,4,5-trisphosphate 3-phosphohydrolase (EC 3.1.3.67, 3.1.3.86), encoded by Bma-daf-18 [Bm1_36650]. KEGG R04513, R09827.
- H(+) + 1-phosphatidyl-1D-myo-inositol 3,4-bisphosphate + ADP ⇌ ATP + 1-phosphatidyl-1D-myo-inositol 5-phosphate(3-) in the intracellular. ATP:1-phosphatidyl-1D-myo-inositol-5-phosphate 4-phosphotransferase (EC 2.7.1.149), encoded by Bma-ppk-2 [Bm1_57205]. KEGG R05803.
- H(+) + 1-phosphatidyl-1D-myo-inositol 5-phosphate(3-) + ADP ⇌ ATP + a 1-phosphatidyl-1D-myo-inositol in the intracellular. ATP:1-phosphatidyl-1D-myo-inositol 3-phosphotransferase (EC 2.7.1.137), encoded by Bma-vps-34 [Bm1_09860] or Bma-aap-1 [Bm1_37505]. KEGG R03362.
- H(+) + 1-phosphatidyl-1D-myo-inositol 4-phosphate + ADP ⇌ ATP + a 1-phosphatidyl-1D-myo-inositol in the intracellular. ATP:1-Phosphatidyl-1D-myo-inositol 4-phosphotransferase (EC 2.7.1.67), encoded by Bma-pifk-1 [Bm1_32925] or Bm1 [Bm1_45860] or Bm7336 [Bm1_45895]. KEGG R03361.
- H(+) + CMP + a 1-phosphatidyl-1D-myo-inositol ⇌ myo-inositol + a CDP-diacylglycerol in the intracellular. CDP-diacylglycerol:myo-inositol 3-phosphatidyltransferase (EC 2.7.8.11), encoded by Bma-pisy-1 [Bm1_49000]. KEGG R01802.
- H2O + 1D-myo-inositol 4-phosphate(2-) ⇌ myo-inositol + phosphate in the intracellular. 1D-myo-Inositol 4-phosphate phosphohydrolase (EC 3.1.3.25), encoded by Bma-gpap-1 [Bm1_29400] or Bma-ttx-7 [Bm1_48905]. KEGG R01186.
- H2O + 1D-myo-inositol 3-phosphate(2-) ⇌ myo-inositol + phosphate in the intracellular. 1D-myo-Inositol 3-phosphate phosphohydrolase (EC 3.1.3.25), encoded by Bma-gpap-1 [Bm1_29400] or Bma-ttx-7 [Bm1_48905]. KEGG R01187.
- H2O + 1D-myo-inositol 1-phosphate(2-) ⇌ myo-inositol + phosphate in the intracellular. 1D-myo-Inositol 1-phosphate phosphohydrolase (EC 3.1.3.25), encoded by Bma-gpap-1 [Bm1_29400] or Bma-ttx-7 [Bm1_48905]. KEGG R01185.
- H2O + 1-phosphatidyl-1D-myo-inositol 5-phosphate(3-) ⇌ a 1-phosphatidyl-1D-myo-inositol + phosphate in the intracellular. 1-Phosphatidyl-1D-myo-inositol 3-phosphate 3-phosphohydrolase (EC 3.1.3.-, 3.1.3.64), encoded by Bma-vps-34 [Bm1_09860]. KEGG R03363.
- H(+) + ADP + 1-phosphatidyl-1D-myo-inositol 3,5-bisphosphate ⇌ ATP + 1-phosphatidyl-1D-myo-inositol 5-phosphate(3-) in the intracellular. ATP:1-phosphatidyl-1D-myo-inositol-3-phosphate 5-phosphotransferase (EC 2.7.1.150), encoded by Bm1 [Bm1_33365]. KEGG R05802.
- H2O + 1-phosphatidyl-1D-myo-inositol 3,4-bisphosphate ⇌ 1-phosphatidyl-1D-myo-inositol 5-phosphate(3-) + phosphate in the intracellular. 1-phosphatidyl-1D-myo-inositol-3,4-bisphosphate 4-phosphohydrolase (EC 3.1.3.66, 3.1.3.78), encoded by Bm1 [Bm1_46610]. KEGG R07299, R08981.
- H2O + 1-phosphatidyl-1D-myo-inositol 3,4-bisphosphate ⇌ 1-phosphatidyl-1D-myo-inositol 4-phosphate + phosphate in the intracellular. Phosphatidyl-myo-inositol-4,5-bisphosphate 4-phosphohydrolase (EC 3.1.3.36, 3.1.3.64), encoded by Bma-unc-26 [Bm1_02165] or Bma-inpp-1 [Bm1_40105] or Bma-ocrl-1.1 [Bm1_48265] or Bma-ppk-3 [Bm1_33360] or Bma-ppk-1 [Bm1_36090]. KEGG R04404, R06875.
- H(+) + 1-phosphatidyl-1D-myo-inositol 3,4-bisphosphate + ADP ⇌ 1-phosphatidyl-1D-myo-inositol 4-phosphate + ATP in the intracellular. ATP:1-phosphatidyl-1D-myo-inositol-4-phosphate 5-phosphotransferase (EC 2.7.1.154, 2.7.1.68), encoded by Bma-ppk-3 [Bm1_33360] or Bma-ppk-1 [Bm1_36090] or Bma-piki-1 [Bm1_05655] or Bma-unc-26 [Bm1_02165] or Bma-inpp-1 [Bm1_40105] or Bma-ocrl-1.1 [Bm1_48265] or Bma-aap-1 [Bm1_37505]. KEGG R03469, R05795.
- H2O + 1-phosphatidyl-1D-myo-inositol 3,4-bisphosphate ⇌ H(+) + 1D-myo-inositol 1,4,5-trisphosphate + 1,2-diacyl-sn-glycerol in the intracellular. 1-Phosphatidyl-1D-myo-inositol-4,5-bisphosphate inositoltrisphosphohydrolase (EC 3.1.4.11), encoded by Bma-plc-4.2 [Bm1_31705] or Bma-plc-1 [Bm1_40160] or Bma-plc-3 [Bm1_42205] or Bma-egl-8 [Bm1_51505]. KEGG R03435.
- H(+) + ADP + 1-phosphatidyl-1D-myo-inositol 3,4,5-trisphosphate ⇌ 1-phosphatidyl-1D-myo-inositol 3,4-bisphosphate + ATP in the intracellular. ATP:1-phosphatidyl-1D-myo-inositol-4,5-bisphosphate 3-phosphotransferase (EC 2.7.1.153), encoded by Bma-age-1 [Bm1_55680] or Bma-aap-1 [Bm1_37505]. KEGG R04545.
- H2O + D-myo-inositol (3,4)-bisphosphate ⇌ 1D-myo-inositol 3-phosphate(2-) + phosphate in the intracellular. D-myo-Inositol-3,4-bisphosphate 4-phosphohydrolase (EC 3.1.3.66), encoded by Bm1 [Bm1_46610]. KEGG R04372.

Genes: Bma-tpi-1, Bma-ppk-2, Bma-unc-26, Bma-inpp-1, Bma-ocrl-1.1, Bma-ppk-3, Bma-ppk-1, Bma-daf-18, Bm1, Bma-gpap-1, Bma-ttx-7, Bma-pifk-1, Bm7336, Bma-piki-1, Bma-aap-1, Bma-vps-34, Bma-plc-4.2, Bma-plc-1, Bma-plc-3, Bma-egl-8, Bma-age-1, Bma-pisy-1

Subsystem: Inositol phosphate metabolism